Menaquinone biosynthesis in Candidatus Bipolaricaulis sibiricus

Genome GCA_004102645.1 (Other_Bacteria); 4 of 12 orthologous groups present.

- MenH, 2-succinyl-6-hydroxy-2,4-cyclohexadiene-1-carboxylate synthase (COG0596; EC 4.2.99.20): BIP78_0074 (QAA75842.1, 364 aa), BIP78_0845 (QAA76611.1, 273 aa), BIP78_0846 (QAA76612.1, 353 aa), BIP78_0847 (QAA76613.1, 356 aa), BIP78_1278 (QAA77044.1, 326 aa)
  5-enolpyruvoyl-6-hydroxy-2-succinyl-cyclohex-3-ene-1-carboxylate = (1R,6R)-6-hydroxy-2-succinyl-cyclohexa-2,4-diene-1-carboxylate + pyruvate
- MenE/FadK, O-succinylbenzoic acid-CoA ligase (COG0318; EC 6.2.1.26): BIP78_0556 (QAA76322.1, 541 aa), BIP78_0561 (QAA76327.1, 120 aa), BIP78_0841 (QAA76607.1, 515 aa), BIP78_0842 (QAA76608.1, 514 aa), BIP78_1223 (QAA76989.1, 555 aa)
  2-succinylbenzoate + ATP + CoA = 2-succinylbenzoyl-CoA + AMP + diphosphate
- Add, 6-amino-6-deoxyfutalosine deaminase (COG1816; EC 3.5.4.40): BIP78_0110 (QAA75878.1, 336 aa)
  6-amino-6-deoxyfutalosine + H2O + H(+) = futalosine + NH4(+)
- MtnN, Futalosine hydrolase (COG0775; EC 3.2.2.26): BIP78_1404 (QAA77170.1, 185 aa)
  futalosine + H2O = dehypoxanthine futalosine + hypoxanthine
Not found in this genome: MenF (COG1169), MenD (COG1165), MenC (COG1441), MenB (COG0447), FadM (COG0824), MenA (COG1575), MqnA (COG1427), MqnD (COG2107)
